# Vesicle trafficking > multi-pathway trafficking regulation > target membrane fusion > SNARE membrane fusion complexes > Qc-type SNARE components > SFT12-group component

Organism: Spirodela polyrhiza
Source: MapMan bin assignment (MapMan store resource 545)

Genes assigned to this bin (1):
- spipo24g0021900

Identifier: 22.5.3.1.4.5
Parent bin: Vesicle trafficking > multi-pathway trafficking regulation > target membrane fusion > SNARE membrane fusion complexes > Qc-type SNARE components
